Ether lipid metabolism - Nicotiana tabacum (common tobacco)
KEGG pathway nta00565
Organism: Nicotiana tabacum (common tobacco) (Eukaryotes > Plants > Eudicots > Nightshade family)
Derived from the reference map by orthology, which does not show that the pathway is active here.
Class: Metabolism > Lipid metabolism

[Reactions]
  O-1-Alk-1-enyl-2-acyl-sn-glycero-3-phosphoethanolamine => 1-(1-Alkenyl)-sn-glycero-3-phosphoethanolamine. O-1-Alk-1-enyl-2-acyl-sn-glycero-3-phosphoethanolamine + H2O <=> 1-(1-Alkenyl)-sn-glycero-3-phosphoethanolamine + Carboxylate (R07379, EC 3.1.1.4). Catalysed by secretory phospholipase A2: 107799736, t2pla2 (107816804); TAG lipase / steryl ester hydrolase / phospholipase A2 / LPA acyltransferase: 107776305, 107786500, 107786666, 107807884.
  O-1-Alk-1-enyl-2-acyl-sn-glycero-3-phosphoethanolamine => 1-Alkenyl-2-acylglycerol. O-1-Alk-1-enyl-2-acyl-sn-glycero-3-phosphoethanolamine + H2O <=> 1-Alkenyl-2-acylglycerol + Ethanolamine phosphate (R07381, EC 3.1.4.3). Catalysed by phospholipase C: 107760606, 107770634, 107775349, 107775713, 107779984, 107799394, 107801781, 107812485, 107821175.
  O-1-Alk-1-enyl-2-acyl-sn-glycero-3-phosphoethanolamine <=> 1-Alkenyl-2-acylglycerol. O-1-Alk-1-enyl-2-acyl-sn-glycero-3-phosphoethanolamine + CMP <=> 1-Alkenyl-2-acylglycerol + CDP-ethanolamine (R07384, EC 2.7.8.1). Catalysed by ethanolaminephosphotransferase: 107795102, 107817652.
  O-1-Alk-1-enyl-2-acyl-sn-glycero-3-phosphoethanolamine => 2-Acyl-1-(1-alkenyl)-sn-glycero-3-phosphate. O-1-Alk-1-enyl-2-acyl-sn-glycero-3-phosphoethanolamine + H2O <=> 2-Acyl-1-(1-alkenyl)-sn-glycero-3-phosphate + Ethanolamine (R07385, EC 3.1.4.4). Catalysed by phospholipase D1/2: 107759472, 107760012, 107761687, 107763913, 107764167, 107772442, 107774768, 107775273, PLD1 (107779725), 107779964, 107780369, 107780633, 107780667, 107782014, 107785085, 107788090, 107790413, 107790804, 107791498, 107792301, 107802388, 107805287, 107811438, 107812789, 107816342, 107817599, 107818230, 107820441, 107820864, 107824503; phospholipase D3/4: 107775107, 107812157.
  1-Organyl-2-lyso-sn-glycero-3-phosphocholine => 2-Acetyl-1-alkyl-sn-glycero-3-phosphocholine. Acetyl-CoA + 1-Organyl-2-lyso-sn-glycero-3-phosphocholine <=> CoA + 2-Acetyl-1-alkyl-sn-glycero-3-phosphocholine (R03437, EC 2.3.1.67). Catalysed by lysophosphatidylcholine acyltransferase / lyso-PAF acetyltransferase: 107776513, 107807019, JD1 (107825322), 107829878; lysophospholipid acyltransferase: 107766782, 107791382, 107798258, 107823864.
  1-Organyl-2-lyso-sn-glycero-3-phosphocholine => 1-Radyl-2-acyl-sn-glycero-3-phosphocholine. Acyl-CoA + 1-Organyl-2-lyso-sn-glycero-3-phosphocholine <=> CoA + 1-Radyl-2-acyl-sn-glycero-3-phosphocholine (R03438, EC 2.3.1.23). Catalysed by lysophosphatidylcholine acyltransferase / lyso-PAF acetyltransferase: 107776513, 107807019, JD1, 107829878.
  1-Radyl-2-acyl-sn-glycero-3-phosphocholine => 1-Organyl-2-lyso-sn-glycero-3-phosphocholine. 1-Radyl-2-acyl-sn-glycero-3-phosphocholine + H2O <=> 1-Organyl-2-lyso-sn-glycero-3-phosphocholine + Carboxylate (R07387, EC 3.1.1.4). Catalysed by secretory phospholipase A2: 107799736, t2pla2; TAG lipase / steryl ester hydrolase / phospholipase A2 / LPA acyltransferase: 107776305, 107786500, 107786666, 107807884.
  1-Alkyl-2-acylglycerol => 1-Alkyl-2-acylglycerophosphoethanolamine. CDP-ethanolamine + 1-Alkyl-2-acylglycerol <=> CMP + 1-Alkyl-2-acylglycerophosphoethanolamine (R06364, EC 2.7.8.1). Catalysed by ethanolaminephosphotransferase: 107795102, 107817652.
